One subsystem of EMBL GEMs Sulfitobacter noctilucicola NB 77, a genome-scale metabolic model of Sulfitobacter noctilucicola NB 77: 37 reactions and 30 genes.
The model file names no subsystems; reactions are grouped by the subsystem or pathway that their identifiers have in BiGG, VMH, KEGG or MetaCyc, so a group may be only a fragment of its pathway.

1. Arsenate reductase, EC 1.20.4.1
   Arsenate + 2 Reduced glutathione → Arsenite + Oxidized glutathione + H2O  (cytosol)
   Genes: WP_025054431.1

2. Calcium / sodium antiporter (1:1)
   Calcium [cytosol] + Sodium [periplasm] ⇌ Sodium [cytosol] + Calcium [periplasm]
   Genes: WP_025054323.1 or WP_025055132.1

3. Chloride transport out via proton antiport (2:1) (periplasm)
   H+ [cytosol] + 2 Chloride [periplasm] → 2 Chloride [cytosol] + H+ [periplasm]

4. Cuprous Oxidase (Cu+1), EC 1.16.3
   4 Cu+ + 4 H+ + O2 → 4 Cu2+ + 2 H2O  (periplasm)
   Genes: WP_025054243.1 or WP_025054282.1

5. Copper transport in via permease (no H+)
   Cu2+ [periplasm] → Cu2+ [cytosol]
   Genes: WP_025054192.1

6. FMNH2-dependent monooxygenase (methanesulfonate), EC 1.14.14.5
   Reduced FMN + Methanesulfonate + O2 → Formaldehyde + FMN + H+ + H2O + Sulfite  (cytosol)

7. FMNH2-dependent monooxygenase (butanesulfonate), EC 1.14.14.5
   Butanesulfonate + Reduced FMN + O2 → Butanal + FMN + H+ + H2O + Sulfite  (cytosol)

8. Iron (II) transport via ABC system (periplasm)
   ATP [cytosol] + H2O [cytosol] + Fe2+ [periplasm] → ADP [cytosol] + Fe2+ [cytosol] + H+ [cytosol] + Phosphate [cytosol]
   Genes: WP_025057364.1

9. Iron (+2) transport in via permease (no H+)
   Fe2+ [periplasm] → Fe2+ [cytosol]
   Genes: WP_025054192.1

10. Fe-enterobactin transport via ABC system (periplasm), EC 3.6.3.34
   ATP [cytosol] + H2O [cytosol] + Fe-enterobactin [periplasm] → ADP [cytosol] + Fe-enterobactin [cytosol] + H+ [cytosol] + Phosphate [cytosol]

11. Fe-enterobactin reduction (Fe(III)-unloading)
   Flavin adenine dinucleotide reduced + 2 Fe-enterobactin → 2 Enterochelin + Flavin adenine dinucleotide oxidized + 2 Fe2+ + 2 H+  (cytosol)

12. Enterochelin transport (secretion periplasm)
   Enterochelin [periplasm] + H+ [periplasm] → H+ [cytosol] + Enterochelin [extracellular space]
   Genes: WP_025056282.1

13. Ferroxidase, EC 1.16.3.1
   4 Fe2+ + 4 H+ + O2 → 4 Fe3+ + 2 H2O  (periplasm)
   Genes: WP_025054243.1 or WP_025054282.1

14. Iron (III) transport via ABC system (periplasm to cytoplasm), EC 3.6.3.30
   ATP [cytosol] + H2O [cytosol] + Fe3+ [periplasm] → ADP [cytosol] + Fe3+ [cytosol] + H+ [cytosol] + Phosphate [cytosol]
   Genes: WP_025055646.1 and WP_025055878.1 and WP_025057054.1

15. Magnesium (Mg+2) ABC transporter (ubtake, periplasm), EC 3.6.3.2
   ATP [cytosol] + H2O [cytosol] + Magnesium [periplasm] → ADP [cytosol] + H+ [cytosol] + Magnesium [cytosol] + Phosphate [cytosol]
   Genes: WP_025056030.1

16. Molybdate transport via ABC system (periplasm), EC 3.6.3.29
   ATP [cytosol] + H2O [cytosol] + Molybdate [periplasm] → ADP [cytosol] + H+ [cytosol] + Molybdate [cytosol] + Phosphate [cytosol]
   Genes: WP_025056251.1 and WP_025056252.1 and WP_025056253.1

17. Sodium transport out via proton antiport (cytoplasm to periplasm)
   Sodium [cytosol] + H+ [periplasm] → H+ [cytosol] + Sodium [periplasm]
   Genes: WP_025057210.1 or WP_037969252.1

18. Ammonia reversible transport (periplasm)
   Ammonium [periplasm] ⇌ Ammonium [cytosol]
   Genes: WP_025057463.1 (can also be spontaneous)

19. Nickle (Ni+2) transport out via proton antiport (periplasm)
   Nickel [cytosol] + H+ [periplasm] → H+ [cytosol] + Nickel [periplasm]
   Genes: WP_025054252.1

20. Nitrite transport in via proton symport, reversible (periplasm)
   H+ [periplasm] + Nitrite [periplasm] ⇌ H+ [cytosol] + Nitrite [cytosol]
   Genes: WP_025055371.1

21. O2 transport via diffusion (periplasm)
   O2 [periplasm] ⇌ O2 [cytosol]
   Genes: none (spontaneous)

22. Salmochelin S4 Fe III transport via ABC system periplasm
   ATP [cytosol] + H2O [cytosol] + Salmochelin-S4-Fe-III [periplasm] → ADP [cytosol] + H+ [cytosol] + Phosphate [cytosol] + Salmochelin-S4-Fe-III [cytosol]

23. Salmochelin S4 Fe III reduction Fe III unloading
   Flavin adenine dinucleotide reduced + 2 Salmochelin-S4-Fe-III → Flavin adenine dinucleotide oxidized + 2 Fe2+ + 2 H+ + 2 Salmochelin-S4  (cytosol)

24. Salmochelin S4 transport secretion periplasm
   H+ [periplasm] + Salmochelin-S4 [periplasm] → H+ [cytosol] + Salmochelin-S4 [extracellular space]

25. Sulfate transport via ABC system (periplasm), EC 3.6.3.25
   ATP [cytosol] + H2O [cytosol] + Sulfate [periplasm] → ADP [cytosol] + H+ [cytosol] + Phosphate [cytosol] + Sulfate [cytosol]
   Genes: WP_025056251.1 and WP_025056252.1 and WP_025056253.1

26. Cadmium (Cd+2) transport out via proton antiport (periplasm)
   Cadmium [cytosol] + H+ [periplasm] → H+ [cytosol] + Cadmium [periplasm]
   Genes: WP_025054252.1

27. Cadmium (+2) transport in via permease (no H+)
   Cadmium [periplasm] → Cadmium [cytosol]
   Genes: WP_025054192.1

28. Cobalt (Co+2) transport out via proton antiport (periplasm)
   Co2+ [cytosol] + H+ [periplasm] → H+ [cytosol] + Co2+ [periplasm]
   Genes: WP_025054252.1

29. Cobalt transport in via permease (no H+)
   Co2+ [periplasm] → Co2+ [cytosol]
   Genes: WP_025054192.1

30. Potassium transport in via proton symport (periplasm)
   H+ [periplasm] + Potassium [periplasm] → H+ [cytosol] + Potassium [cytosol]
   Genes: WP_025057453.1 or (WP_025056887.1 and WP_025057453.1)

31. Potassium transport out via proton antiport (periplasm)
   Potassium [cytosol] + H+ [periplasm] → H+ [cytosol] + Potassium [periplasm]
   Genes: WP_025056410.1 or WP_025057210.1 or WP_037969252.1

32. Manganese (Mn+2) transport out via proton antiport (periplasm)
   Mn2+ [cytosol] + H+ [periplasm] → H+ [cytosol] + Mn2+ [periplasm]
   Genes: WP_025054252.1

33. Manganese transport in via permease (no H+)
   Mn2+ [periplasm] → Mn2+ [cytosol]
   Genes: WP_025054192.1

34. Manganese Mn2 transport via ABC system periplasm, EC 3.6.3.35
   ATP [cytosol] + H2O [cytosol] + Mn2+ [periplasm] → ADP [cytosol] + H+ [cytosol] + Mn2+ [cytosol] + Phosphate [cytosol]
   Genes: WP_025056610.1 and WP_025056611.1 and WP_025056612.1 and WP_025056613.1

35. Zinc (Zn+2) transport out via proton antiport (periplasm)
   Zinc [cytosol] + H+ [periplasm] → H+ [cytosol] + Zinc [periplasm]
   Genes: WP_025054252.1

36. Zinc transport in via permease (no H+)
   Zinc [periplasm] → Zinc [cytosol]
   Genes: WP_025054192.1

37. Zinc (Zn+2) transport via ABC system (periplasm), EC 3.6.3.5
   ATP [cytosol] + H2O [cytosol] + Zinc [periplasm] → ADP [cytosol] + H+ [cytosol] + Phosphate [cytosol] + Zinc [cytosol]
   Genes: WP_025053943.1 and WP_025053944.1 and WP_025053946.1

Subsystem: Inorganic Ion Transport and Metabolism